# Exopolysaccharide biosynthesis - Sphaerochaeta pleomorpha
KEGG pathway sgp00543
Organism: Sphaerochaeta pleomorpha (Prokaryotes > Bacteria > Spirochaetota > Sphaerochaeta)
Derived from the reference map by orthology, which does not show that the pathway is active here.
Class: Metabolism > Glycan biosynthesis and metabolism

Genes
SpiGrapes_1577: hypothetical protein [K00640; EC 2.3.1.30]
SpiGrapes_2971: serine acetyltransferase [K00640; EC 2.3.1.30]
